Organism: Zea mays NC358
Source: MaizeGDB_E2P2_NC358 E2P2 pathway table (computationally predicted pathway/genome database)

Reaction steps:
1. thiosulfate + hydrogen cyanide => 2 H+ + sulfite + thiocyanate (EC 2.8.1.1; location: periplasm (sensu Gram-negative Bacteria), cytosol)
   enzyme: thiosulfate sulfurtransferase, encoded by Zm00037ab031700, Zm00037ab209540, Zm00037ab210000, Zm00037ab212210, Zm00037ab230700, Zm00037ab334970, Zm00037ab424950

Genes (7): Zm00037ab031700, Zm00037ab209540, Zm00037ab210000, Zm00037ab212210, Zm00037ab230700, Zm00037ab334970, Zm00037ab424950

This is the pathway thiosulfate disproportionation IV (rhodanese)

Identifier: PWY-5350
Pathway class: Thiosulfate Disproportionation
Evidence in the reference record: experimental

Summary (from the reference record of this pathway):
Cyanide may be produced in plants during a number of biochemical processes including cyanogenic glucoside degradation and ethylene biosynthesis I (plants) (rev in ). Cyanide is quite toxic and plants need mechanisms to protect themselves from this compound. β-cyanoalanine synthases appear to play a primary role in cyanide detoxification in plants (shown in the cyanide degradation pathway), however, other mechansims, such as the thiosulfanate disproportionation depicted in this pathway, may also be part of the cyanide detoxification process. Although the majority of cyanide may be actively metabolised by plants, cyanide may also contribute to the regulation of several plant processes such as ethylene biosynthesis, nitrate assimiliation, and seed germination. Arabidopsis plants have been shown to have thiosulfate sulfurtransferase activity that increases during the 5th and 6th week of the plant growth period [PMID 17408957]. Several sulfurtransferase enzymes have been shown to accept thiosulfate as a substrate in vitro, including ST1 (3-mercaptopyruvate sulfurtransferase), ST2 (3-mercaptopyruvate sulfurtransferase), and ST16 (sulfurtransferase), however, based on their low activity with this substrate, these are not good candidates for participating in this pathway in vivo [PMID 12482606, 10951223]. However, STR18 shows a high degree of activity in vitro [PMID 12482606] and its expression levels are only detectable in 5 and 6 week-old plants, closely matching the rise in thiosulfate sulfurtransferase activity observed in mature plants [PMID 17408957].
